Cationic antimicrobial peptide (CAMP) resistance - Campylobacter porcelli
KEGG pathway camy01503
Organism: Campylobacter porcelli (Prokaryotes > Bacteria > Campylobacterota > Campylobacter)
Derived from the reference map by orthology, which does not show that the pathway is active here.
Class: Human Diseases > Drug resistance: antimicrobial

Interactions and regulation (reference wiring, genes placed by orthology):
  cmeA binds cmeB.
  lpxA activates KDO2-lipid A.

Genes:
  lpxA (CSUIS_0224): UDP-N-acetylglucosamine acyltransferase [K00677; EC 2.3.1.129]
  amiA (CSUIS_0711): N-acetylmuramoyl-L-alanine amidase [K01448; EC 3.5.1.28]
  cmeA (CSUIS_1568): membrane fusion protein, multidrug efflux system [K03585]
  eptC (CSUIS_1460): lipid A ethanolaminephosphotransferase [K03760; EC 2.7.8.43]
  htrA (CSUIS_0964): serine protease Do [K04771; EC 3.4.21.107]
  cmeB (CSUIS_1567): multidrug efflux pump [K18138]
